Molybdopterin biosynthesis in Renibacterium salmoninarum ATCC 33209

Class: Cofactor biosynthesis. Proteins placed by automatic annotation (unreviewed entries).

Member: molybdopterin molybdotransferase (EC 2.10.1.1). Genes: moeA.1 (RSal33209_0506, A9WKY7), moeA.2 (RSal33209_0693, A9WPZ5)
  adenylyl-molybdopterin + molybdate = Mo-molybdopterin + AMP + H(+) [RHEA:35047]
Member: GTP 3',8-cyclase (EC 4.1.99.22). Genes: moaA (RSal33209_0678, A9WPY0)
  GTP + AH2 + S-adenosyl-L-methionine = (8S)-3',8-cyclo-7,8-dihydroguanosine 5'-triphosphate + 5'-deoxyadenosine + L-methionine + A + H(+) [RHEA:49576]
Member: cyclic pyranopterin monophosphate synthase (EC 4.6.1.17). Genes: moaC (RSal33209_0694, A9WQ15)
  (8S)-3',8-cyclo-7,8-dihydroguanosine 5'-triphosphate = cyclic pyranopterin phosphate + diphosphate [RHEA:49580]
Other members. Genes: RSal33209_0695 (A9WQ16)
